Pathway: Glutathione metabolism - Allobaculum mucilyticum
KEGG pathway amuo00480
Organism: Allobaculum mucilyticum (Prokaryotes > Bacteria > other Bacillota > Allobaculum)
Projected from a reference pathway through KEGG orthologs, so not all of it need apply to this organism.
Class: Metabolism > Metabolism of other amino acids

## Reactions
  L-Glutamate => gamma-L-Glutamyl-L-cysteine. ATP + L-Glutamate + L-Cysteine <=> ADP + Orthophosphate + gamma-L-Glutamyl-L-cysteine (R00894, EC 6.3.2.2). Catalysed by glutamate---cysteine ligase: KWG62_13010.
  NADP+ => NADPH. Isocitrate + NADP+ <=> 2-Oxoglutarate + CO2 + NADPH + H+ (R00267, EC 1.1.1.42). Catalysed by isocitrate dehydrogenase: KWG62_01875.
